Taurine and hypotaurine metabolism - Peribacillus frigoritolerans
KEGG pathway pfri00430
Organism: Peribacillus frigoritolerans (Prokaryotes > Bacteria > Bacilli > Peribacillus)
Projected from a reference pathway through KEGG orthologs, so not all of it need apply to this organism.
Class: Metabolism > Metabolism of other amino acids

## Phosphate acetyltransferase-acetate kinase pathway, acetyl-CoA => acetate (module M00579, complete in this genome)
1. Acetyl-CoA <=> Acetyl phosphate. Acetyl-CoA + Orthophosphate <=> CoA + Acetyl phosphate (R00230, EC 2.3.1.8). Catalysed by phosphate acetyltransferase: pta (L8956_25885).
2. Acetyl phosphate <=> Acetate. ATP + Acetate <=> ADP + Acetyl phosphate (R00315, EC 2.7.2.1). Catalysed by acetate kinase: L8956_18925.

## Further reactions
  Sulfoacetaldehyde => Acetyl phosphate + Sulfite. Sulfoacetaldehyde + Orthophosphate <=> Acetyl phosphate + Sulfite (R05651, EC 2.3.3.15). Catalysed by sulfoacetaldehyde acetyltransferase: xsc (L8956_10765).
  L-Glutamate => 2-Oxoglutarate. L-Glutamate + NAD+ + H2O <=> 2-Oxoglutarate + Ammonia + NADH + H+ (R00243, EC 1.4.1.2). Catalysed by glutamate dehydrogenase: L8956_15500, L8956_16250, L8956_19780.
  Taurine => 5-L-Glutamyl-taurine. (5-L-Glutamyl)-peptide + Taurine <=> Peptide + 5-L-Glutamyl-taurine (R01687, EC 2.3.2.2). Catalysed by gamma-glutamyltranspeptidase / glutathione hydrolase: ggt (L8956_11135), ggt (L8956_14950), L8956_19580.
  Taurine + Pyruvate <=> Sulfoacetaldehyde + L-Alanine (R05652, EC 2.6.1.77). Catalysed by taurine-pyruvate aminotransferase: L8956_10770, L8956_13440.
  L-Alanine <=> Pyruvate. L-Alanine + NAD+ + H2O <=> Pyruvate + Ammonia + NADH + H+ (R00396, EC 1.4.1.1). Catalysed by alanine dehydrogenase: ald (L8956_04980).

## Modules complete in this genome
  Phosphate acetyltransferase-acetate kinase pathway, acetyl-CoA => acetate (M00579)
